A KEGG organism pathway
Organism: Gordonia iterans (Prokaryotes > Bacteria > Actinomycetota > Gordonia)
Genes are placed on KEGG's reference pathway by orthology. The organism may not use every step.

[Reaction sequence 1 (genes listed for only part of it)]
(1) Pyruvate => (R)-2-Methylmalate. Reaction R07399. No gene is listed for this step.
(2) (R)-2-Methylmalate <=> 2-Methylmaleate. (R)-2-Methylmalate <=> 2-Methylmaleate + H2O (R03896, EC 4.2.1.35). Catalysed by 3-isopropylmalate/(R)-2-methylmalate dehydratase large subunit: leuC (C6V83_14125); 3-isopropylmalate/(R)-2-methylmalate dehydratase small subunit: leuD (C6V83_14120).
(3) 2-Methylmaleate <=> D-erythro-3-Methylmalate. 2-Methylmaleate + H2O <=> D-erythro-3-Methylmalate (R03898, EC 4.2.1.35). Catalysed by 3-isopropylmalate/(R)-2-methylmalate dehydratase large subunit: leuC; 3-isopropylmalate/(R)-2-methylmalate dehydratase small subunit: leuD.
(4) D-erythro-3-Methylmalate <=> 2-Oxobutanoate. 2-Oxobutanoate + CO2 + NADH + H+ <=> D-erythro-3-Methylmalate + NAD+ (R00994, EC 1.1.1.85). Catalysed by 3-isopropylmalate dehydrogenase: C6V83_12350, C6V83_14205.

[Further reactions]
- Pyruvate => (S)-2-Acetolactate. (S)-2-Acetolactate + CO2 <=> 2 Pyruvate (R00226, EC 2.2.1.6). Catalysed by acetolactate synthase I/III small subunit: C6V83_14280.
- Itaconate <=> Itaconyl-CoA. ATP + Itaconate + CoA <=> ADP + Orthophosphate + Itaconyl-CoA (R02404, EC 6.2.1.5). Catalysed by succinyl-CoA synthetase alpha subunit: C6V83_04995; succinyl-CoA synthetase beta subunit: C6V83_04990.
- Itaconyl-CoA <=> Itaconate. Succinyl-CoA + Itaconate <=> Succinate + Itaconyl-CoA (R02407, EC 2.8.3.-). Catalysed by itaconate CoA-transferase: C6V83_01015.
- (S)-2-Methylmalate <=> (3S)-Citramalyl-CoA. Succinyl-CoA + (S)-2-Methylmalate <=> Succinate + (3S)-Citramalyl-CoA (R03154, EC 2.8.3.22). Catalysed by itaconate CoA-transferase: C6V83_01015.

Name of this pathway: C5-Branched dibasic acid metabolism - Gordonia iterans
KEGG pathway git00660
Class: Metabolism > Carbohydrate metabolism
